One subsystem of KBase model GCF_000026205.1, a genome-scale metabolic model of Candidatus Phytoplasma mali: 4 reactions.
The model file names no subsystems; reactions are grouped by the subsystem or pathway that their identifiers have in BiGG, VMH, KEGG or MetaCyc, so a group may be only a fragment of its pathway.

reaction | equation | compartment | EC | gene rule | PMID
thiazole phosphate synthesis | ATP + L-Tyrosine + L-Cysteine + 1-deoxy-D-xylulose5-phosphate => H2O + CO2 + PPi + AMP + L-Alanine + 2 H+ + 4-Methyl-5--2-phosphoethyl-thiazole + 4-Hydroxy-benzylalcohol | cytosol | - | - | -
2C-methyl-D-erythritol 2,4 cyclodiphosphate dehydratase | NADH + H+ + 2-C-methyl-D-erythritol2-4-cyclodiphosphate => H2O + NAD + 1-Hydroxy-2-methyl-2-butenyl 4-diphosphate | cytosol | - | - | -
protoporphyrinogen oxidase (anaerobic) | 3 Fumarate + ProtoporphyrinogenIX => 3 Succinate + Protoporphyrin | cytosol | 1.3.3.4 | - | -
S-adenosylmethione:2-demethylmenaquinone methyltransferase | S-Adenosyl-L-methionine + 2-Demethylmenaquinone 8 => S-Adenosyl-homocysteine + H+ + Menaquinone 8 | cytosol | - | - | -

Subsystem: Cofactor and Prosthetic Group Biosynthesis